# Cysteine and methionine metabolism - Agrilutibacter solisilvae
KEGG pathway lsf00270
Organism: Agrilutibacter solisilvae (Prokaryotes > Bacteria > other Gammaproteobacteria > Agrilutibacter)
Derived from the reference map by orthology, which does not show that the pathway is active here.
Only part of this genome's gene assignments is listed here.
Class: Metabolism > Amino acid metabolism

[Methionine biosynthesis, aspartate => homoserine => methionine (module M00017, partly present)]
(1) L-Aspartate => 4-Phospho-L-aspartate. ATP + L-Aspartate <=> ADP + 4-Phospho-L-aspartate (R00480, EC 2.7.2.4). Catalysed by bifunctional aspartokinase / homoserine dehydrogenase 1: thrA (I8J32_006505).
(2) 4-Phospho-L-aspartate => L-Aspartate 4-semialdehyde. Reaction R02291.
(3) L-Aspartate 4-semialdehyde <=> L-Homoserine. L-Homoserine + NAD+ <=> L-Aspartate 4-semialdehyde + NADH + H+ (R01773, EC 1.1.1.3). Catalysed by bifunctional aspartokinase / homoserine dehydrogenase 1: thrA. Alternatively: L-Homoserine + NADP+ <=> L-Aspartate 4-semialdehyde + NADPH + H+ (R01775, EC 1.1.1.3). Catalysed by bifunctional aspartokinase / homoserine dehydrogenase 1: thrA.
(4) L-Homoserine <=> O-Succinyl-L-homoserine. Reaction R01777.
(5) O-Succinyl-L-homoserine => L-Cystathionine. Reaction R03260.
(6) From the product of step 3: L-Homoserine => O-Phospho-L-homoserine. ATP + L-Homoserine <=> ADP + O-Phospho-L-homoserine (R01771, EC 2.7.1.39). Catalysed by homoserine kinase: I8J32_006500.
(7) O-Phospho-L-homoserine => L-Cystathionine. Reaction R13363.
(8) L-Cystathionine => L-Homocysteine. Reaction R01286.
(9) L-Homocysteine => L-Methionine. 5-Methyltetrahydropteroyltri-L-glutamate + L-Homocysteine <=> Tetrahydropteroyltri-L-glutamate + L-Methionine (R04405, EC 2.1.1.14). Catalysed by 5-methyltetrahydropteroyltriglutamate--homocysteine methyltransferase: metE (I8J32_001380).

[Further reactions]
  S-Adenosyl-L-methionine => S-Adenosylmethioninamine. S-Adenosyl-L-methionine + H+ <=> S-Adenosylmethioninamine + CO2 (R00178, EC 4.1.1.50). Catalysed by S-adenosylmethionine decarboxylase: speD (I8J32_007255).
  S-Adenosylmethioninamine => 5'-Methylthioadenosine. S-Adenosylmethioninamine + Putrescine <=> 5'-Methylthioadenosine + Spermidine (R01920, EC 2.5.1.16). Catalysed by spermidine synthase: speE (I8J32_003745).
  5'-Methylthioadenosine => S-Methyl-5-thio-D-ribose 1-phosphate. 5'-Methylthioadenosine + Orthophosphate <=> Adenine + S-Methyl-5-thio-D-ribose 1-phosphate (R01402, EC 2.4.2.28). Catalysed by purine-nucleoside/S-methyl-5'-thioadenosine phosphorylase / adenosine deaminase: pgeF (I8J32_000820).
  S-Methyl-5-thio-D-ribose 1-phosphate <=> S-Methyl-5-thio-D-ribulose 1-phosphate (R04420, EC 5.3.1.23). Catalysed by methylthioribose-1-phosphate isomerase: mtnA (I8J32_011530).
  S-Methyl-5-thio-D-ribulose 1-phosphate => 2,3-Diketo-5-methylthiopentyl-1-phosphate. S-Methyl-5-thio-D-ribulose 1-phosphate <=> 2,3-Diketo-5-methylthiopentyl-1-phosphate + H2O (R07392, EC 4.2.1.109). Catalysed by methylthioribulose-1-phosphate dehydratase: I8J32_014985.
  2,3-Diketo-5-methylthiopentyl-1-phosphate => 1,2-Dihydroxy-5-(methylthio)pent-1-en-3-one. 2,3-Diketo-5-methylthiopentyl-1-phosphate + H2O <=> 1,2-Dihydroxy-5-(methylthio)pent-1-en-3-one + Orthophosphate (R07395, EC 3.1.3.77). Catalysed by enolase-phosphatase E1: mtnC (I8J32_014995).
  S-Adenosyl-L-methionine => S-Adenosyl-L-homocysteine. S-Adenosyl-L-methionine + DNA cytosine <=> S-Adenosyl-L-homocysteine + 5-Methylcytosine in DNA (R04858, EC 2.1.1.37). Catalysed by DNA (cytosine-5)-methyltransferase 1: dcm (I8J32_003120).
  O-Acetyl-L-serine + Hydrogen sulfide => L-Cysteine. O-Acetyl-L-serine + Hydrogen sulfide <=> L-Cysteine + Acetate (R00897, EC 2.5.1.47). Catalysed by cysteine synthase: cysK (I8J32_017335).
  5'-Methylthioadenosine => 5'-S-Methyl-5'-thioinosine. 5'-Methylthioadenosine + H2O <=> 5'-S-Methyl-5'-thioinosine + Ammonia (R09660, EC 3.5.4.31). Catalysed by 5-methylthioadenosine/S-adenosylhomocysteine deaminase: I8J32_015220.
  S-Inosyl-L-homocysteine => S-Adenosyl-L-homocysteine. S-Adenosyl-L-homocysteine + H2O <=> S-Inosyl-L-homocysteine + Ammonia (R00193, EC 3.5.4.28). Catalysed by 5-methylthioadenosine/S-adenosylhomocysteine deaminase: I8J32_015220.
  2-Oxobutanoate <=> (S)-2-Aminobutanoate. (S)-2-Aminobutanoate + 2-Oxoglutarate <=> 2-Oxobutanoate + L-Glutamate (R10991, EC 2.6.1.42). Catalysed by branched-chain amino acid aminotransferase: ilvE (I8J32_006465).
  O-Phospho-L-serine <=> 3-Phosphonooxypyruvate. O-Phospho-L-serine + 2-Oxoglutarate <=> 3-Phosphonooxypyruvate + L-Glutamate (R04173, EC 2.6.1.52). Catalysed by phosphoserine aminotransferase: serC (I8J32_013780).
  3-Phosphonooxypyruvate <=> 3-Phospho-D-glycerate. 3-Phospho-D-glycerate + NAD+ <=> 3-Phosphonooxypyruvate + NADH + H+ (R01513, EC 1.1.1.95). Catalysed by D-3-phosphoglycerate dehydrogenase / 2-oxoglutarate reductase: I8J32_008865.
  O-Phospho-L-serine => L-Cysteine. O-Phospho-L-serine + Hydrogen sulfide <=> L-Cysteine + Orthophosphate (R07274, EC 2.5.1.47). Catalysed by cysteine synthase: cysK.
